Selenocysteinyl-tRNA(Sec) biosynthesis in Paenilisteria rustica

Class: Aminoacyl-tRNA biosynthesis. Proteins placed by automatic annotation (unreviewed entries).

Sub-pathway: L-seryl-tRNA(Sec) from L-serine and tRNA(Sec)
Step 1 of 1: serine--tRNA ligase (EC 6.1.1.11). Genes: serS (HPK16_08545, A0A7W1YG94)
  tRNA(Ser) + L-serine + ATP = L-seryl-tRNA(Ser) + AMP + diphosphate + H(+) [RHEA:12292]
  tRNA(Sec) + L-serine + ATP = L-seryl-tRNA(Sec) + AMP + diphosphate + H(+) [RHEA:42580]
